A KEGG organism pathway
Organism: Mycobacterium paraintracellulare (Prokaryotes > Bacteria > Actinomycetota > Mycobacterium)
The steps and any description are KEGG's general ones. This genome's genes are matched to them by orthology.

Reactions:
- Benzoyl phosphate => Benzoate. Benzoyl phosphate + H2O <=> Benzoate + Orthophosphate (R01421, EC 3.6.1.7). Catalysed by acylphosphatase: OCQ_37380.
- Hydroxylaminobenzene => 2-Aminophenol. 2-Aminophenol <=> Hydroxylaminobenzene (R05383, EC 5.4.4.1). Catalysed by (hydroxyamino)benzene mutase: OCQ_43600.
- Phenol => 4-Hydroxybenzoate. 4-Hydroxybenzoate <=> Phenol + CO2 (R01238, EC 4.1.1.61). Catalysed by flavin prenyltransferase: OCQ_40920.
- Crotonoyl-CoA => (S)-3-Hydroxybutanoyl-CoA. (S)-3-Hydroxybutanoyl-CoA <=> Crotonoyl-CoA + H2O (R03026, EC 4.2.1.17). Catalysed by enoyl-CoA hydratase: OCQ_11020, OCQ_15110, OCQ_32220, OCQ_38520.
- Thiobenzamide => Thiobenzamide S-oxide. Thiobenzamide + Oxygen + NADPH + H+ <=> Thiobenzamide S-oxide + NADP+ + H2O (R07836, EC 1.14.13.-). Catalysed by monooxygenase: OCQ_01790.
- Thiobenzamide S-oxide => Thiobenzamide S,S-dioxide. Thiobenzamide S-oxide + NADPH + H+ + Oxygen <=> Thiobenzamide S,S-dioxide + NADP+ + H2O (R07837, EC 1.14.13.-). Catalysed by monooxygenase: OCQ_01790.
- Benzonitrile => Benzoate. Benzonitrile + 2 H2O <=> Benzoate + Ammonia (R05591, EC 3.5.5.1). Catalysed by nitrilase: OCQ_41590.
- Benzamide => Benzoate. Benzamide + H2O <=> Benzoate + Ammonia (R05590, EC 3.5.1.4). Catalysed by amidase: OCQ_06000, OCQ_13070, OCQ_18830, OCQ_36990.

Name of this pathway: Aminobenzoate degradation - Mycobacterium paraintracellulare
KEGG pathway mir00627
Class: Metabolism > Xenobiotics biodegradation and metabolism
